Acetyl-CoA biosynthesis in Celeribacter halophilus

Class: Metabolic intermediate biosynthesis. Proteins placed by automatic annotation (unreviewed entries).

Sub-pathway: acetyl-CoA from acetate
Step 1 of 2: acetate kinase (EC 2.7.2.1). Genes: ackA (SAMN04488138_11544, A0A1I3VG61)
  acetate + ATP = acetyl phosphate + ADP [RHEA:11352]
